Pathway: D-Amino acid metabolism - Microbacterium pratiae 2P06AB
KEGG pathway mpra00470
Organism: Microbacterium pratiae 2P06AB
The steps and any description are KEGG's general ones. This genome's genes are matched to them by orthology.
Only part of this genome's gene assignments is listed here.
Class: Metabolism > Metabolism of other amino acids

## Reactions
  cis-4-Hydroxy-D-proline => 1-Pyrroline-4-hydroxy-2-carboxylate. cis-4-Hydroxy-D-proline + Acceptor <=> 1-Pyrroline-4-hydroxy-2-carboxylate + Reduced acceptor (R11428, EC 1.5.99.-). Catalysed by D-hydroxyproline dehydrogenase subunit alpha: AA0Y20_01630.
  LL-2,6-Diaminoheptanedioate <=> meso-2,6-Diaminoheptanedioate (R02735, EC 5.1.1.7). Catalysed by diaminopimelate epimerase: dapF (AA0Y20_08085).
